nonaprenyl diphosphate biosynthesis I

Organism: Camellia sinensis
Source: TeaCyc enzyme list, placed on PMN pathways by enzyme name (computationally predicted pathway/genome database)

Identifier: PWY-5805
Synonyms: solanesyl diphosphate biosynthesis; solanesyl pyrophosphate biosynthesis
Pathway class: All-trans Polyprenyl Diphosphate Biosynthesis
Part of: superpathway of plastoquinol biosynthesis
Linked pathways: all-trans-nonaprenyl diphosphate -> demethylmenaquinol-9 biosynthesis; all-trans-nonaprenyl diphosphate -> demethylmenaquinol-9 biosynthesis
Evidence in the reference record: experimental

Summary (from the reference record of this pathway):
Summary from MetaCyc: Isoprenoids are among the most diverse and widely distributed natural compounds. They include both essential products (sterols, quinones, prenylated proteins, chlorophylls) and secondary metabolites (plant terpenoids and hormones) [PMID 15024605]. In this pathway geranyl diphosphate and multiple units of isopentenyl diphosphate (IPP) undergo a series of polymerizations to form a polyisoprenoid chain of nine units, known as all-trans-nonaprenyl diphosphate or solanesyl diphosphate. The sequential addition of isoprenyl units to geranyl diphosphate is performed by polyprenyl diphosphate synthase enzymes such as the Rhodobacter capsulatus enzyme solanesyl diphosphate synthase. Isoprenoid units are added to a maximal length that is determined by the specific enzyme. Most organisms generate polyprenyl chains of predominantly one length. Once completed, the polyprenyl chain is incorporated into other molecules, such as quinones. On the other hand, the enzyme that attaches the polyprenyl chain to the quinone precursor molecule does not have a preference towards a particular length. Thus, the length of the polyprenyl chain in the mature quinone molecule is determined by the predominant polyprenyl diphosphate synthase enzyme of the organism. Quinones with nine isoprenyl units in the side chains are very common. They are the predominant form of plastoquinones, found in green plants and cyanobacteria, and are the major quinones in some large Gram-negative and Gram-positive genera, including the Pseudomonads and the Streptococci. For a review detailing the distribution of polyprenyl chain length in different bacteria, see [PMID 7022156]. Nine-isoprenyl quinones are also found in many animals, including the rat.

Reactions in order:
1. geranyl diphosphate + 7 3-methylbut-3-en-1-yl diphosphate => all-trans-nonaprenyl diphosphate + 7 diphosphate (EC 2.5.1.84; TRANS-OCTAPRENYLTRANSTRANSFERASE-RXN)
   enzyme: solanesyl diphosphate synthase, encoded by CSS0031554, CSS0035593, CSS0015991

Genes (3): CSS0031554, CSS0035593, CSS0015991
